Lipoprotein biosynthesis (signal peptide cleavage) in Anaerococcus octavius

Class: Protein modification. Proteins placed by automatic annotation (unreviewed entries).

Other members. Genes: lspA (CYJ34_03880, A0A2I1M9X1)
